KBase model GCF_000153165.2, a genome-scale metabolic model of Maribacter sp. HTCC2170: subsystems with one or two reactions
The model file names no subsystems; reactions are grouped by the subsystem or pathway that their identifiers have in BiGG, VMH, KEGG or MetaCyc, so a group may be only a fragment of its pathway.

- NADP + (S)-3-Hydroxybutyryl-CoA <=> NADPH + H+ + Acetoacetyl-CoA in the cytosol. (S)-3-Hydroxybutanoyl-CoA:NADP+ oxidoreductase (EC 1.1.1.157), encoded by FB2170_RS02080 and FB2170_RS14245.
Subsystem: Benzoate degradation

- H2O + ATP + GTP + Sulfate <=> Phosphate + PPi + GDP + H+ + APS in the cytosol. Sulfate adenyltransferase, encoded by FB2170_RS01065 and FB2170_RS05845 and FB2170_RS05840 and FB2170_RS01060.
Subsystem: Cysteine Metabolism

- Glycerol-3-phosphate + Ubiquinone-8 => Glycerone-phosphate + Ubiquinol-8 in the cytosol. sn-glycerol 3-phosphate:ubiquinone-8 oxidoreductase (EC 1.1.5.3, 1.1.99.5), encoded by FB2170_RS08045.
- Glycerol-3-phosphate + 2-Demethylmenaquinone 8 => Glycerone-phosphate + 2-Demethylmenaquinol 8 in the cytosol. anaerobic glycerol-3-phosphate dehydrogenase (EC 1.1.5.3, 1.1.99.5), encoded by FB2170_RS08045.
Subsystem: glycerol-3-phosphate to cytochrome bo oxidase electron transfer

- D-Arabinose5-phosphate <=> D-Ribulose5-phosphate in the cytosol. D-arabinose-5-phosphate aldose-ketose-isomerase (EC 5.3.1.13), encoded by FB2170_RS01910.
Subsystem: superpathway of (Kdo)2-lipid A biosynthesis

- H2O + PPi => 2 Phosphate + H+ in the cytosol. diphosphate phosphohydrolase (EC 3.6.1.1), encoded by FB2170_RS01135.
Subsystem: (aminomethyl)phosphonate degradation

- L-Serine + Homocysteine <=> H2O + Cystathionine in the cytosol. L-Serine hydro-lyase (adding homocysteine) (EC 4.2.1.22), encoded by FB2170_RS13675.
Subsystem: Methionine Metabolism

- ATP + Acetate <=> ADP + Acetylphosphate in the cytosol. ATP:acetate phosphotransferase (EC 2.7.2.1, 2.7.2.15), encoded by FB2170_RS01740.
- Phosphate + Acetyl-CoA <=> CoA + Acetylphosphate in the cytosol. acetyl-CoA:phosphate acetyltransferase (EC 2.3.1.8), encoded by FB2170_RS01745.
Subsystem: Taurine and hypotaurine metabolism

- H2O [cytosol] => H2O [extracellular space]. H2Ot5, no gene assigned.
Subsystem: Transport, Vacuolar

- S-Dihydroorotate + Menaquinone 8 => Orotate + Menaquinol 8 in the cytosol. dihydroorotic acid (menaquinone-8) (EC 1.3.3.1), encoded by FB2170_RS02345.
Subsystem: Purine and Pyrimidine Biosynthesis

- L-Glutamate + L-3-Cyanoalanine <=> H2O + gamma-Glutamyl-beta-cyanoalanine in the cytosol. (5-Glutamyl)-peptide:amino-acid 5-glutamyltransferase (EC 2.3.2.2), encoded by FB2170_RS13040 and FB2170_RS16410.
Subsystem: Cyanoamino acid metabolism

- Nicotinamide ribonucleotide [extracellular space] <=> Nicotinamide ribonucleotide [cytosol]. NMN permease, encoded by FB2170_RS08680.
- K+ [extracellular space] <=> K+ [cytosol]. Potassium uptake (EC 1.A.1.-.-), encoded by FB2170_RS14665 and FB2170_RS02555.
Subsystem: Transport, Outer Membrane Porin

- Glycerol [cytosol] <=> Glycerol [extracellular space]. glycerol transport in/out via diffusion reversible, encoded by FB2170_RS02140.
Subsystem: glycerol degradation I

- Muconolactone <=> H+ + cis,cis-Muconate in the cytosol. 2,5-Dihydro-5-oxofuran-2-acetate lyase (decyclizing) (EC 5.5.1.1), encoded by FB2170_RS15280 and FB2170_RS12640.
Subsystem: catechol degradation to beta-ketoadipate

- Sedoheptulose 1,7-bisphosphate <=> Glycerone-phosphate + D-Erythrose4-phosphate in the cytosol. Sedoheptulose 1,7-bisphosphate D-glyceraldehyde-3-phosphate-lyase (EC 4.1.2.-, 4.1.2.13), encoded by FB2170_RS00685.
- D-fructose-6-phosphate + Glyceraldehyde3-phosphate <=> D-Xylulose5-phosphate + D-Erythrose4-phosphate in the cytosol. D-Fructose 6-phosphate:D-glyceraldehyde-3-phosphate glycolaldehyde transferase (EC 2.2.1.1), encoded by FB2170_RS15470.
Subsystem: Carbon fixation in photosynthetic organisms

- H2O + Benzamide => NH3 + Benzoate in the cytosol. Acylamide aminohydrolase (EC 3.5.1.4), encoded by FB2170_RS08390.
- H2O + 4-Nitrophenyl phosphate => Phosphate + PNP in the cytosol. 4-Nitrophenyl phosphate phosphohydrolase (EC 3.1.3.1, 3.1.3.2, 3.1.3.41), encoded by FB2170_RS01195 and FB2170_RS12675 and FB2170_RS01505.
Subsystem: Aminobenzoate degradation

- APS + trdrd => AMP + H+ + Sulfite + trdox in the cytosol. AMP,sulfite:thioredoxin-disulfide oxidoreductase(adenosine-5'-phosphosulfate-forming) (EC 1.8.4.10), encoded by FB2170_RS01070.
- 3-phosphoadenylylsulfate + trdrd => Adenosine 3-5-bisphosphate + H+ + Sulfite + trdox in the cytosol. adenosine 3',5'-bisphosphate,sulfite:oxidized-thioredoxin oxidoreductase (3'-phosphoadenosine-5'-phosphosulfate -forming) (EC 1.8.4.8), encoded by FB2170_RS01070.
Subsystem: Sulfur metabolism

- O2 + L-Inositol => H2O + H+ + Glucuronate in the cytosol. myo-Inositol:oxygen oxidoreductase (EC 1.13.99.1), encoded by FB2170_RS16845.
Subsystem: Ascorbate and aldarate metabolism

- 5-Carboxymethyl-2-hydroxymuconate <=> 5-Carboxy-2-oxohept-3-enedioate in the cytosol. 5-Carboxymethyl-2-hydroxymuconate delta2,delta4-2-oxo,delta3-isomerase (EC 5.3.3.10), encoded by FB2170_RS05775.
- H+ + L-Tyrosine => CO2 + Tyramine in the cytosol. L-tyrosine carboxy-lyase (tyramine-forming) (EC 4.1.1.25, 4.1.1.28), encoded by FB2170_RS14945 and FB2170_RS16615 and FB2170_RS16715.
Subsystem: Tyrosine metabolism

- H+ [extracellular space] + Uridine [extracellular space] <=> H+ [cytosol] + Uridine [cytosol]. Uridine permease, encoded by FB2170_RS01165.
Subsystem: Transport, periplasmatic

- NADP + GLCN <=> NADPH + H+ + 5-Dehydrogluconate in the cytosol. D-Gluconate:NADP+ 5-oxidoreductase (EC 1.1.1.69), encoded by FB2170_RS07400.
Subsystem: L-idonate degradation

- 2 H+ + 2 O2- => O2 + H2O2 in the cytosol. Superoxide:superoxide oxidoreductase (EC 1.15.1.1), encoded by FB2170_RS07705.
Subsystem: superoxide radicals degradation

- H2O + GTP => Formate + H+ + 7,8-Dihydroneopterin 3'-triphosphate in the cytosol. GTP 7,8-8,9-dihydrolase (EC 3.5.4.16), encoded by FB2170_RS03060 and FB2170_RS11760.
- 1-4-Dihydroxy-2-naphthoate + Farnesylfarnesylgeraniol => CO2 + PPi + 2-Demethylmenaquinol 8 in the cytosol. 1,4-dihydroxy-2-naphthoate octaprenyltransferase (EC 2.5.1.74), no gene assigned.
Subsystem: superpathway of chorismate metabolism

- H2O + Choline sulfate => Sulfate + H+ + Choline in the cytosol. Choline sulfate sulfohydrolase (EC 3.1.6.6), encoded by FB2170_RS07130 and FB2170_RS04605 and FB2170_RS10890 and FB2170_RS04655 and FB2170_RS05620 and FB2170_RS15630.
Subsystem: choline-O-sulfate degradation

- Fumarate + Menaquinol 8 <=> Succinate + Menaquinone 8 in the cytosol. fumarate reductase (EC 1.3.99.1), encoded by FB2170_RS06630 or (FB2170_RS06630 and FB2170_RS06635).
- Fumarate + 2-Demethylmenaquinol 8 <=> Succinate + 2-Demethylmenaquinone 8 in the cytosol. fumarate reductase (EC 1.3.99.1), encoded by FB2170_RS06630 or (FB2170_RS06630 and FB2170_RS06635).
Subsystem: Citric Acid Cycle

- NADH [cytosol] + 4.5 H+ [cytosol] + Ubiquinone-8 [cytosol] <=> NAD [cytosol] + 3.5 H+ [extracellular space] + Ubiquinol-8 [cytosol]. NADH dehydrogenase (ubiquinone-8 & 3.5 protons) (EC 1.6.5.3), encoded by FB2170_RS09075 and FB2170_RS09085 and FB2170_RS09080 and FB2170_RS09060 and FB2170_RS09090 and FB2170_RS09070 and FB2170_RS09040 and FB2170_RS09065 and FB2170_RS09050 and FB2170_RS09045 and FB2170_RS09055.
Subsystem: Oxidoreduction of electron transfer metabolites

- Isopentenyldiphosphate + Farnesyldiphosphate => PPi + H+ + trans,trans,cis-Geranylgeranyl diphosphate in the cytosol. Farnesyl diphosphate:Isopentenyl diphosphate farnesyl cistransferase (EC 2.5.1.-), encoded by FB2170_RS04010.
Subsystem: rubber biosynthesis

- NAD + 6-Phospho-D-gluconate <=> NADH + CO2 + D-Ribulose5-phosphate in the cytosol. rxn11040 (EC 1.1.1.343, 1.1.1.44), encoded by FB2170_RS14730.
Subsystem: heterolactic fermentation

- ADP [cytosol] + Phosphate [cytosol] + 4 H+ [extracellular space] <=> H2O [cytosol] + ATP [cytosol] + 3 H+ [cytosol]. F(1)-ATPase (EC 3.6.3.14, 7.1.2.2), encoded by FB2170_RS06840 and FB2170_RS06815 and FB2170_RS06810 and FB2170_RS08535 and FB2170_RS06820 and FB2170_RS08540.
Subsystem: ATP biosynthesis

- S-Adenosyl-L-methionine + UroporphyrinogenIII <=> S-Adenosyl-homocysteine + H+ + Precorrin 1 in the cytosol. S-adenosyl-L-methionine:uroporphyrinogen-III C-methyltransferase (EC 2.1.1.107), encoded by FB2170_RS01050.
- S-Adenosyl-L-methionine + Precorrin 1 <=> S-Adenosyl-homocysteine + Precorrin 2 in the cytosol. S-adenosyl-L-methionine:precorrin-1 C-methyltransferase (EC 2.1.1.107), encoded by FB2170_RS01050.
Subsystem: adenosylcobalamin biosynthesis II (aerobic)

- L-Alanine <=> D-Alanine in the cytosol. alanine racemase (EC 5.1.1.1), encoded by FB2170_RS07515.
- ATP + 2 D-Alanine => ADP + Phosphate + H+ + Ala-Ala in the cytosol. D-AlanineD-Alanine ligase (ADP-forming) (EC 6.3.2.4), no gene assigned.
Subsystem: D-Alanine metabolism

- ATP + CoA + Acetoacetate => PPi + AMP + H+ + Acetoacetyl-CoA in the cytosol. Acetoacetate:CoA ligase (AMP-forming) (EC 6.2.1.16), encoded by FB2170_RS15540 and FB2170_RS14855.
Subsystem: Butanoate metabolism

- D-Lactate + Ubiquinone-8 => Pyruvate + Ubiquinol-8 in the cytosol. D-lactate dehydrogenase (EC 1.1.-.-, 1.1.2.4, 1.1.5.-), encoded by FB2170_RS15305.
Subsystem: superpathway of methylglyoxal degradation

- NADH + H+ + Ubiquinone-8 => NAD + Ubiquinol-8 in the cytosol. dihydronicotinamide adenine dinucleotide-coenzyme Q reductase (EC 1.6.5.2, 1.6.5.3, 1.6.5.9), encoded by FB2170_RS15830 and FB2170_RS04920.
- Succinate + Ubiquinone-8 <=> Fumarate + Ubiquinol-8 in the cytosol. fumarate reductase complex (i.e. FRD, involved in anaerobic respiration, repressed in aerobic respiration) (EC 1.3.5.1, 1.3.99.1), encoded by FB2170_RS06630 or (FB2170_RS06630 and FB2170_RS06635).
Subsystem: aerobic respiration I (cytochrome c)

- HMG-CoA <=> Acetyl-CoA + Acetoacetate in the cytosol. (S)-3-hydroxy-3-methylglutaryl-CoA acetoacetate-lyase (acetyl-CoA-forming) (EC 4.1.3.4), encoded by FB2170_RS02330.
- Succinyl-CoA + Acetoacetate <=> Succinate + Acetoacetyl-CoA in the cytosol. succinyl-CoA:acetoacetate CoA-transferase (EC 2.8.3.5), encoded by FB2170_RS06675 or FB2170_RS06685.
Subsystem: Synthesis and degradation of ketone bodies

- ATP + Glycerol <=> ADP + H+ + Glycerol-3-phosphate in the cytosol. ATP:glycerol 3-phosphotransferase (EC 2.7.1.30), encoded by FB2170_RS08040.
- H2O + NAD + D-Glyceraldehyde => NADH + 2 H+ + Glycerate in the cytosol. D-Glyceraldehyde:NAD+ oxidoreductase (EC 1.2.1.3), encoded by FB2170_RS13315.
Subsystem: Glycerolipid metabolism

- Phosphate [extracellular space] + 3 Na+ [extracellular space] <=> Phosphate [cytosol] + 3 Na+ [cytosol]. phosphate transport in/out via three Na+ symporter (EC 2.A.58.-.-), encoded by FB2170_RS06135 and FB2170_RS06140.
- Ca2+ [extracellular space] + H+ [cytosol] => Ca2+ [cytosol] + H+ [extracellular space]. calcium transport in/out via proton antiporter (EC 2.A.19.-.-), no gene assigned.
Subsystem: Transport, extracellular

- 2-Inosose => H2O + DKDI in the cytosol. 2,4,6/3,5-Pentahydroxycyclohexanone hydro-lyase (EC 4.2.1.44), encoded by FB2170_RS15635.
Subsystem: Inositol phosphate metabolism

- ATP + CoA + ocdca => PPi + AMP + H+ + strcoa in the cytosol. acyl-coenzyme A ligase (EC 6.2.1.3), encoded by FB2170_RS15540 and FB2170_RS14855.
- ATP + CoA + Myristic acid => PPi + AMP + H+ + Myristoyl-CoA in the cytosol. acyl-coenzyme A ligase (EC 6.2.1.3), encoded by FB2170_RS15540 and FB2170_RS14855.
Subsystem: long-chain fatty acid activation

- Succinate + H+ + Cystathionine <=> L-Cysteine + O-Succinyl-L-homoserine in the cytosol. O-Succinyl-L-homoserine succinate-lyase (adding cysteine) (EC 2.5.1.48), encoded by FB2170_RS05685.
Subsystem: Methionine and cysteine metabolism

- NAD + 3-Hydroxyisobutyrate <=> NADH + H+ + 3-Oxo-2-methylpropanoate in the cytosol. 3-Hydroxy-2-methylpropanoate:NAD+ oxidoreductase (EC 1.1.1.31), encoded by FB2170_RS14865.
Subsystem: Valine, leucine, and isoleucine metabolism

- CO2 + H+ + Succinyl-CoA + Reducedferredoxin <=> CoA + 2-Oxoglutarate + Oxidizedferredoxin in the cytosol. 2-oxoglutarate synthase (rev) (EC 1.2.7.3), encoded by FB2170_RS09100 or FB2170_RS09095.
Subsystem: Central Metabolism

- Fumarate + FADH2 => FAD + Succinate + H+ in the cytosol. Succinate:(acceptor) oxidoreductase (EC 1.3.99.1), encoded by FB2170_RS06630 and FB2170_RS06635.
Subsystem: Carbon fixation pathways in prokaryotes

- NAD + CoA + 2-Oxoglutarate <=> NADH + CO2 + Succinyl-CoA in the cytosol. 2-Oxoglutarate dehydrogenase complex (EC 1.2.1.M9, 1.2.4.2, 1.8.1.4), encoded by FB2170_RS04555 or FB2170_RS13460 or FB2170_RS04550.
Subsystem: superpathway of cytosolic glycolysis (plants), pyruvate dehydrogenase and TCA cycle

- H+ [extracellular space] + K+ [cytosol] <=> H+ [cytosol] + K+ [extracellular space]. potassium transport out via proton antiport (EC 2.A.37.-.-), encoded by FB2170_RS00655 or FB2170_RS00660.
Subsystem: Channel-type facilitator

- H2O + Acrylamide => NH3 + Acrylate in the cytosol. AMID5 (EC 3.5.1.4), encoded by FB2170_RS08390.
Subsystem: Styrene degradation

- UDP-glucose + D-glucose-6-phosphate <=> UDP + Trehalose 6-phosphate in the cytosol. UDPglucose:D-glucose-6-phosphate 1-alpha-D-glucosyltransferase (EC 2.4.1.15), encoded by FB2170_RS14900.
Subsystem: trehalose biosynthesis I

- AMP + Triphosphate <=> ADP + PPi in the cytosol. adenylate kinase (Inorganic triphosphate), encoded by FB2170_RS03935.
Subsystem: Nucleotide Metabolism

- S-Dihydroorotate + Ubiquinone-8 => Orotate + Ubiquinol-8 in the cytosol. (S)-dihydroorotate:quinone oxidoreductase (EC 1.3.3.1, 1.3.5.2), encoded by FB2170_RS02345.
Subsystem: superpathway of histidine, purine, and pyrimidine biosynthesis

- L-Alanine + H+ + Pimeloyl-CoA => CoA + CO2 + 8-Amino-7-oxononanoate in the cytosol. 6-Carboxyhexanoyl-CoA:L-alanine C-carboxyhexanoyltransferase (decarboxylating) (EC 2.3.1.47), encoded by FB2170_RS15285.
Subsystem: Biotin metabolism

- ATP + Sedoheptulose7-phosphate <=> ADP + H+ + Sedoheptulose 1,7-bisphosphate in the cytosol. ATP:Sedoheptulose 7-phosphate 1-phosphotransferase (EC 2.7.1.11), encoded by FB2170_RS00885 and FB2170_RS10935.
Subsystem: sedoheptulose bisphosphate bypass

- ATP + CoA + octadecenoate => PPi + AMP + Octadecenoyl-CoA in the cytosol. fatty-acid--CoA ligase (octadecenoate), encoded by FB2170_RS15540 and FB2170_RS14855.
Subsystem: Fatty acid activation

- 15 NADPH + Acetyl-CoA + 22 H+ + 8 Malonyl-CoA => 7 H2O + 15 NADP + 9 CoA + 8 CO2 + octadecenoate in the cytosol. b-ketoacyl synthetase (n-C18:1), no gene assigned.
Subsystem: Fatty acid synthesis

- 12 NADPH + Acetyl-CoA + 17 H+ + 6 Malonyl-CoA => 5 H2O + 12 NADP + 7 CoA + 6 CO2 + Myristic acid in the cytosol. b-ketoacyl synthetase (n-C14:0), no gene assigned.
Subsystem: Lipids

- H2O + NADP + p-Hydroxybenzaldehyde => NADPH + 2 H+ + 4-Hydroxybenzoate in the cytosol. 4-Hydroxybenzaldehyde:NADP+ oxidoreductase (EC 1.2.1.7), no gene assigned.
Subsystem: Toluene degradation

- Isopentenyldiphosphate + all-trans-Hexaprenyl diphosphate => PPi + H+ + all-trans-Heptaprenyl diphosphate in the cytosol. trans-hexaprenyltranstransferase (EC 2.5.1.-, 2.5.1.30), no gene assigned.
Subsystem: Teichoic acid biosynthesis

- 3 H+ + kdo2-lipid a + ADP-L-glycero-D-manno-heptose => ADP + heptosyl-kdo2-lipidA in the cytosol. heptosyltransferase I (LPS core synthesis) (EC 2.4.-.-), no gene assigned.
- ADP-L-glycero-D-manno-heptose + heptosyl-kdo2-lipidA => ADP + heptosyl-heptosyl-kdo2-lipidA in the cytosol. heptosyltransferase II (LPS core synthesis) (EC 2.-.-.-), no gene assigned.
Subsystem: Lipid A-core biosynthesis (E. coli K-12)

- Pyruvate + L-Aspartate4-semialdehyde => 2 H2O + H+ + Dihydrodipicolinate in the cytosol. L-Aspartate-4-semialdehyde hydro-lyase (adding pyruvate and cyclizing) (EC 4.2.1.52), no gene assigned.
Subsystem: L-lysine biosynthesis I

- NADPH + NH3 + 2 H+ + tetrahydrodipicolinate => NADP + meso-2,6-Diaminopimelate in the cytosol. diaminopimelate dehydrogenase, no gene assigned.
Subsystem: Threonine and Lysine Metabolism